Organism: Pyrodictium delaneyi. Proteins placed by automatic annotation (unreviewed entries).

Member: 5,8-dihydroxy-2-naphthoate synthase (EC 4.1.99.29). Genes: mqnD (Pdsh_04720, A0A0P0N669)
  cyclic dehypoxanthinylfutalosinate = 1,4-dihydroxy-6-naphthoate + dihydroxyacetone [RHEA:33087]

Pathway: menaquinone biosynthesis (quinol/quinone metabolism) in Pyrodictium delaneyi.
